# Carotenoid biosynthesis - Polymorphospora rubra
KEGG pathway pry00906
Organism: Polymorphospora rubra (Prokaryotes > Bacteria > Actinomycetota > Polymorphospora)
The steps and any description are KEGG's general ones. This genome's genes are matched to them by orthology.
Class: Metabolism > Metabolism of terpenoids and polyketides

Lycopene biosynthesis, geranylgeranyl-PP => lycopene (module M00097, complete in this genome):
1) Geranylgeranyl diphosphate => Prephytoene diphosphate. 2 Geranylgeranyl diphosphate <=> Diphosphate + Prephytoene diphosphate (R02065, EC 2.5.1.32). Catalysed by 15-cis-phytoene synthase: crtB (Prubr_23070).
2) Prephytoene diphosphate => 15-cis-Phytoene. Prephytoene diphosphate <=> Diphosphate + 15-cis-Phytoene (R04218, EC 2.5.1.32). Catalysed by 15-cis-phytoene synthase: crtB.
3) 15-cis-Phytoene => 15,9'-dicis-Phytofluene. Reaction R09653. No gene is listed for this step.
4) 15,9'-dicis-Phytofluene => 9,15,9'-tricis-zeta-Carotene. Reaction R09654. No gene is listed for this step.
5) 9,15,9'-tricis-zeta-Carotene => 9,9'-dicis-zeta-Carotene. Reaction R09655. No gene is listed for this step.
6) 9,9'-dicis-zeta-Carotene => 7,9,9'-tricis-Neurosporene. Reaction R09656. No gene is listed for this step.
7) 7,9,9'-tricis-Neurosporene => 7,9,7',9'-tetracis-Lycopene. Reaction R09658. No gene is listed for this step.
8) 7,9,7',9'-tetracis-Lycopene => Lycopene. Reaction R07512. No gene is listed for this step.
9) From the product of step 2: 15-cis-Phytoene => all-trans-Phytofluene. 15-cis-Phytoene + Acceptor <=> all-trans-Phytofluene + Reduced acceptor (R09692, EC 1.3.99.28, 1.3.99.29, 1.3.99.31). Catalysed by phytoene desaturase: Prubr_23090.
10) all-trans-Phytofluene => all-trans-zeta-Carotene. all-trans-Phytofluene + Acceptor <=> all-trans-zeta-Carotene + Reduced acceptor (R04787, EC 1.3.99.28, 1.3.99.29, 1.3.99.31). Catalysed by phytoene desaturase: Prubr_23090.
11) all-trans-zeta-Carotene => all-trans-Neurosporene. all-trans-zeta-Carotene + Reduced acceptor + Oxygen <=> all-trans-Neurosporene + 2 H2O + Acceptor (R04798, EC 1.3.99.26, 1.3.99.28, 1.3.99.31). Catalysed by phytoene desaturase: Prubr_23090.
12) all-trans-Neurosporene => Lycopene. all-trans-Neurosporene + Reduced acceptor + Oxygen <=> Lycopene + Acceptor + 2 H2O (R04800, EC 1.3.99.26, 1.3.99.31). Catalysed by phytoene desaturase: Prubr_23090.

Further reactions:
* Prephytoene diphosphate => 15-cis-Phytoene. Prephytoene diphosphate <=> all-trans-Phytoene + Diphosphate (R07270, EC 2.5.1.32). Catalysed by 15-cis-phytoene synthase: crtB.
* gamma-Carotene => Chlorobactene. gamma-Carotene + 2 Acceptor <=> Chlorobactene + 2 Reduced acceptor (R07541, EC 1.3.99.39). Catalysed by carotenoid phi-ring synthase / carotenoid chi-ring synthase: crtU (Prubr_30650).
* beta-Carotene => beta-Isorenieratene. beta-Carotene + 2 Acceptor <=> beta-Isorenieratene + 2 Reduced acceptor (R07857, EC 1.3.99.39). Catalysed by carotenoid phi-ring synthase / carotenoid chi-ring synthase: crtU.
* beta-Isorenieratene => Isorenieratene. beta-Isorenieratene + 2 Acceptor <=> Isorenieratene + 2 Reduced acceptor (R07858, EC 1.3.99.39). Catalysed by carotenoid phi-ring synthase / carotenoid chi-ring synthase: crtU.

Modules complete in this genome:
* Lycopene biosynthesis, geranylgeranyl-PP => lycopene (M00097)
